A KEGG organism pathway
Organism: Collimonas fungivorans (Prokaryotes > Bacteria > Betaproteobacteria > Collimonas)
The steps and any description are KEGG's general ones. This genome's genes are matched to them by orthology.

Genes:
- secY (CFU_0421): Preprotein translocase secY subunit [K03076]
- secE (CFU_0387): Preprotein translocase subunit SecE [K03073]
- CFU_1590: preprotein translocase IISP family, auxillary membrane component [K03075]
- secD (CFU_0766): Protein-export membrane protein [K03072]
- secF (CFU_0767): preprotein translocase, auxillary membrane component (General Secretory Pathway) [K03074]
- yajC (CFU_0765): Preprotein translocase subunit [K03210]
- CFU_4448: OxaI/YidC membrane insertion protein [K03217]
- secA (CFU_3931): Protein export cytoplasm protein SecA ATPase RNA helicase [K03070; EC 7.4.2.8]
- secB (CFU_4061): Protein export cytoplasm chaperone protein [K03071]
- ffh (CFU_3887): Signal recognition particle, subunit Ffh SRP54 [K03106; EC 3.6.5.4]
- ftsY (CFU_0582): Signal recognition particle receptor protein FtsY (alpha subunit) [K03110]
- tatA (CFU_0524): Twin-arginine translocation protein TatA [K03116]
- tatB (CFU_0525): Twin-arginine translocation protein TatB [K03117]
- tatC (CFU_0526): Twin-arginine translocation protein TatC [K03118]
- lepB (CFU_2872): Signal peptidase I [K03100; EC 3.4.21.89]
- lepB2 (CFU_3330): Signal peptidase I [K03100; EC 3.4.21.89]
- lspA (CFU_3261): Lipoprotein signal peptidase [K03101; EC 3.4.23.36]

The pathway described above: Protein export - Collimonas fungivorans
KEGG pathway cfu03060
Class: Genetic Information Processing > Folding, sorting and degradation
